N(7)-methylguanine-tRNA biosynthesis in Aspergillus tanneri

Class: tRNA modification. Proteins placed by automatic annotation (unreviewed entries).

Member: tRNA (guanine(46)-N(7))-methyltransferase (EC 2.1.1.33). Genes: TRM8 (EYZ11_007994, A0A4S3JH62)
  guanosine(46) in tRNA + S-adenosyl-L-methionine = N(7)-methylguanosine(46) in tRNA + S-adenosyl-L-homocysteine [RHEA:42708]
Other members. Genes: EYZ11_006602 (A0A4S3JFF8)
